Peptidoglycan biosynthesis - Kytococcus sedentarius
KEGG pathway kse00550
Organism: Kytococcus sedentarius (Prokaryotes > Bacteria > Actinomycetota > Kytococcus)
Derived from the reference map by orthology, which does not show that the pathway is active here.
Only part of this genome's gene assignments is listed here.
Class: Metabolism > Glycan biosynthesis and metabolism

[Reactions]
- UDP-N-acetyl-alpha-D-glucosamine => UDP-N-acetyl-3-(1-carboxyvinyl)-D-glucosamine. Phosphoenolpyruvate + UDP-N-acetyl-alpha-D-glucosamine <=> UDP-N-acetyl-3-(1-carboxyvinyl)-D-glucosamine + Orthophosphate (R00660, EC 2.5.1.7). Catalysed by UDP-N-acetylglucosamine 1-carboxyvinyltransferase: Ksed_15700.
- UDP-N-acetyl-3-(1-carboxyvinyl)-D-glucosamine => UDP-N-acetylmuramate. UDP-N-acetylmuramate + NAD+ <=> UDP-N-acetyl-3-(1-carboxyvinyl)-D-glucosamine + NADH + H+ (R03191, EC 1.3.1.98). Catalysed by UDP-N-acetylmuramate dehydrogenase: Ksed_21170.
- UDP-N-acetylmuramate => UDP-N-acetylmuramoyl-L-alanine. ATP + UDP-N-acetylmuramate + L-Alanine <=> ADP + Orthophosphate + UDP-N-acetylmuramoyl-L-alanine (R03193, EC 6.3.2.8). Catalysed by UDP-N-acetylmuramate--alanine ligase: Ksed_16560.
- UDP-N-acetylmuramoyl-L-alanine => UDP-N-acetylmuramoyl-L-alanyl-D-glutamate. ATP + UDP-N-acetylmuramoyl-L-alanine + D-Glutamate <=> ADP + Orthophosphate + UDP-N-acetylmuramoyl-L-alanyl-D-glutamate (R02783, EC 6.3.2.9). Catalysed by UDP-N-acetylmuramoylalanine--D-glutamate ligase: Ksed_16590.
- UDP-N-acetylmuramoyl-L-alanyl-gamma-D-glutamyl-L-lysine + D-Alanyl-D-alanine => UDPMurNAc(oyl-L-Ala-D-gamma-Glu-L-Lys-D-Ala-D-Ala). ATP + UDP-N-acetylmuramoyl-L-alanyl-gamma-D-glutamyl-L-lysine + D-Alanyl-D-alanine <=> ADP + Orthophosphate + UDPMurNAc(oyl-L-Ala-D-gamma-Glu-L-Lys-D-Ala-D-Ala) (R04573, EC 6.3.2.10). Catalysed by UDP-N-acetylmuramoyl-tripeptide--D-alanyl-D-alanine ligase: Ksed_16610.
- UDPMurNAc(oyl-L-Ala-D-gamma-Glu-L-Lys-D-Ala-D-Ala) + di-trans,poly-cis-Undecaprenyl phosphate => MurAc(oyl-L-Ala-D-gamma-Glu-L-Lys-D-Ala-D-Ala)-diphospho-undecaprenol. UDPMurNAc(oyl-L-Ala-D-gamma-Glu-L-Lys-D-Ala-D-Ala) + di-trans,poly-cis-Undecaprenyl phosphate <=> UMP + MurAc(oyl-L-Ala-D-gamma-Glu-L-Lys-D-Ala-D-Ala)-diphospho-undecaprenol (R05629, EC 2.7.8.13). Catalysed by phospho-N-acetylmuramoyl-pentapeptide-transferase: Ksed_16600.
- MurAc(oyl-L-Ala-D-gamma-Glu-L-Lys-D-Ala-D-Ala)-diphospho-undecaprenol => Undecaprenyl-diphospho-N-acetylmuramoyl-(N-acetylglucosamine)-L-alanyl-gamma-D-glutamyl-L-lysyl-D-alanyl-D-alanine. MurAc(oyl-L-Ala-D-gamma-Glu-L-Lys-D-Ala-D-Ala)-diphospho-undecaprenol + UDP-N-acetyl-alpha-D-glucosamine <=> Undecaprenyl-diphospho-N-acetylmuramoyl-(N-acetylglucosamine)-L-alanyl-gamma-D-glutamyl-L-lysyl-D-alanyl-D-alanine + UDP (R05662, EC 2.4.1.227). Catalysed by UDP-N-acetylglucosamine--N-acetylmuramyl-(pentapeptide) pyrophosphoryl-undecaprenol N-acetylglucosamine transferase: Ksed_16570, Ksed_26740.
- UDP-N-acetylmuramoyl-L-alanyl-D-glutamate => UDP-N-acetylmuramoyl-L-alanyl-gamma-D-glutamyl-meso-2,6-diaminopimelate. ATP + UDP-N-acetylmuramoyl-L-alanyl-D-glutamate + meso-2,6-Diaminoheptanedioate <=> ADP + Orthophosphate + UDP-N-acetylmuramoyl-L-alanyl-gamma-D-glutamyl-meso-2,6-diaminopimelate (R02788, EC 6.3.2.13). Catalysed by UDP-N-acetylmuramoyl-L-alanyl-D-glutamate--2,6-diaminopimelate ligase: Ksed_01510.
- UDP-N-acetylmuramoyl-L-alanyl-gamma-D-glutamyl-meso-2,6-diaminopimelate + D-Alanyl-D-alanine => UDP-N-acetylmuramoyl-L-alanyl-D-glutamyl-6-carboxy-L-lysyl-D-alanyl-D-alanine. ATP + UDP-N-acetylmuramoyl-L-alanyl-gamma-D-glutamyl-meso-2,6-diaminopimelate + D-Alanyl-D-alanine <=> ADP + Orthophosphate + UDP-N-acetylmuramoyl-L-alanyl-D-glutamyl-6-carboxy-L-lysyl-D-alanyl-D-alanine (R04617, EC 6.3.2.10). Catalysed by UDP-N-acetylmuramoyl-tripeptide--D-alanyl-D-alanine ligase: Ksed_16610.
- UDP-N-acetylmuramoyl-L-alanyl-D-glutamyl-6-carboxy-L-lysyl-D-alanyl-D-alanine + di-trans,poly-cis-Undecaprenyl phosphate => Undecaprenyl-diphospho-N-acetylmuramoyl-L-alanyl-D-glutamyl-meso-2,6-diaminopimeloyl-D-alanyl-D-alanine. UDP-N-acetylmuramoyl-L-alanyl-D-glutamyl-6-carboxy-L-lysyl-D-alanyl-D-alanine + di-trans,poly-cis-Undecaprenyl phosphate <=> UMP + Undecaprenyl-diphospho-N-acetylmuramoyl-L-alanyl-D-glutamyl-meso-2,6-diaminopimeloyl-D-alanyl-D-alanine (R05630, EC 2.7.8.13). Catalysed by phospho-N-acetylmuramoyl-pentapeptide-transferase: Ksed_16600.
- Undecaprenyl-diphospho-N-acetylmuramoyl-L-alanyl-D-glutamyl-meso-2,6-diaminopimeloyl-D-alanyl-D-alanine => Undecaprenyl-diphospho-N-acetylmuramoyl-(N-acetylglucosamine)-L-alanyl-D-glutamyl-meso-2,6-diaminopimeloyl-D-alanyl-D-alanine. Undecaprenyl-diphospho-N-acetylmuramoyl-L-alanyl-D-glutamyl-meso-2,6-diaminopimeloyl-D-alanyl-D-alanine + UDP-N-acetyl-alpha-D-glucosamine <=> Undecaprenyl-diphospho-N-acetylmuramoyl-(N-acetylglucosamine)-L-alanyl-D-glutamyl-meso-2,6-diaminopimeloyl-D-alanyl-D-alanine + UDP (R05032, EC 2.4.1.227). Catalysed by UDP-N-acetylglucosamine--N-acetylmuramyl-(pentapeptide) pyrophosphoryl-undecaprenol N-acetylglucosamine transferase: Ksed_16570, Ksed_26740.
- UDP-N-acetyl-3-(1-carboxyvinyl)-D-glucosamine => UDP-N-acetylmuramate. UDP-N-acetylmuramate + NADP+ <=> UDP-N-acetyl-3-(1-carboxyvinyl)-D-glucosamine + NADPH + H+ (R03192, EC 1.3.1.98). Catalysed by UDP-N-acetylmuramate dehydrogenase: Ksed_21170.
- D-Alanine <=> D-Alanyl-D-alanine. ATP + 2 D-Alanine <=> ADP + Orthophosphate + D-Alanyl-D-alanine (R01150, EC 6.3.2.4). Catalysed by D-alanine-D-alanine ligase: Ksed_10770.
- trans,trans-Farnesyl diphosphate => di-trans,poly-cis-Undecaprenyl diphosphate. trans,trans-Farnesyl diphosphate + 8 Isopentenyl diphosphate <=> di-trans,poly-cis-Undecaprenyl diphosphate + 8 Diphosphate (R06447, EC 2.5.1.31). Catalysed by undecaprenyl diphosphate synthase: Ksed_11790.
- di-trans,poly-cis-Undecaprenyl diphosphate => di-trans,poly-cis-Undecaprenyl phosphate. di-trans,poly-cis-Undecaprenyl diphosphate + H2O <=> di-trans,poly-cis-Undecaprenyl phosphate + Orthophosphate (R05627, EC 3.6.1.27). Catalysed by undecaprenyl-diphosphatase: Ksed_09180.

[Other genes on the map]
- Ksed_16620: cell division protein FtsI/penicillin-binding protein 2 [K03587; EC 3.4.16.4]
- Ksed_00210: cell elongation-specific peptidoglycan biosynthesis regulator RodA [K03588; EC 2.4.99.28]
- Ksed_16580: cell division protein FtsW [K03588; EC 2.4.99.28]
- Ksed_09230: cell division protein FtsI/penicillin-binding protein 2 [K05515; EC 3.4.16.4]
- Ksed_11520: rod shape-determining protein RodA [K05837; EC 2.4.99.28]
- Ksed_24810: D-alanyl-D-alanine carboxypeptidase (penicillin-binding protein 4) [K07259; EC 3.4.16.4, 3.4.21.-]
- Ksed_17500: D-alanyl-D-alanine carboxypeptidase [K07260; EC 3.4.17.14]
